Organism: Giesbergeria anulus. Proteins placed by automatic annotation (unreviewed entries).

Sub-pathway: phosphatidylethanolamine from CDP-diacylglycerol
Step 2 of 2: phosphatidylserine decarboxylase (EC 4.1.1.65). Genes: psd (SAMN02982919_00733, A0A1H9G6M3)
  a 1,2-diacyl-sn-glycero-3-phospho-L-serine + H(+) = a 1,2-diacyl-sn-glycero-3-phosphoethanolamine + CO2 [RHEA:20828]

Pathway: phosphatidylethanolamine biosynthesis (phospholipid metabolism) in Giesbergeria anulus.
